L-ascorbate biosynthesis in Streptoalloteichus hindustanus

Class: Cofactor biosynthesis. Proteins placed by automatic annotation (unreviewed entries).

Other members. Genes: SAMN05444320_101667 (A0A1M4V7H1)
